S-adenosyl-L-methionine biosynthesis in Rubripirellula amarantea

Class: Amino-acid biosynthesis. Proteins placed by automatic annotation (unreviewed entries).

Sub-pathway: S-adenosyl-L-methionine from L-methionine
Step 1 of 1: methionine adenosyltransferase (EC 2.5.1.6). Genes: metK (Pla22_11490, A0A5C5WSQ2)
  L-methionine + ATP + H2O = S-adenosyl-L-methionine + phosphate + diphosphate [RHEA:21080]
